Sulfur metabolism in Haemophilus parainfluenzae 215035 2 ISO5
Subsystem of AGORA2 Haemophilus parainfluenzae 215035 2 ISO5, a genome-scale metabolic model of Haemophilus parainfluenzae 215035 2 ISO5, version 2.01. It holds 3 reactions and 2 genes.
Reactions are grouped by the subsystem they have in other AGORA2 strains.

1. Hydrogen sulfide oxidation (H2SO)
   Hydrogen sulfide + 2 O2 → 2 H+ + sulfate  (cytoplasm)

2. Thiosulfate Sulfurtransferase (THSFST), EC 2.8.1.1
   hydrogen cyanide + thiosulfate(2-) ⇌ H+ + Sulfite + thiocyanate  (cytoplasm)
   Genes: Haemophilus_parainfluenzae_215035_2_ISO5__.RAST.CDS.1528

3. Thioredoxin reductase (EC 1.8.1.9) (TRDRr)
   H+ + NADPH + Oxidized thioredoxin ⇌ NADP+ + Reduced thioredoxin  (cytoplasm)
   Genes: Haemophilus_parainfluenzae_215035_2_ISO5__.RAST.CDS.121